Pathway: Pentose and glucuronate interconversions - Homoserinimonas hongtaonis
KEGG pathway salc00040
Organism: Homoserinimonas hongtaonis (Prokaryotes > Bacteria > Actinomycetota > Homoserinimonas)
Derived from the reference map by orthology, which does not show that the pathway is active here.
Class: Metabolism > Carbohydrate metabolism

Reactions:
  UDP-glucose <=> UDP-glucuronate. UDP-glucose + H2O + 2 NAD+ <=> UDP-glucuronate + 2 NADH + 2 H+ (R00286, EC 1.1.1.22). Catalysed by UDPglucose 6-dehydrogenase: C2138_02690.
  D-Xylulose <=> D-Xylulose 5-phosphate. ATP + D-Xylulose <=> ADP + D-Xylulose 5-phosphate (R01639, EC 2.7.1.17). Catalysed by xylulokinase: C2138_10525.
  D-Glucose 1-phosphate => UDP-glucose. UTP + D-Glucose 1-phosphate <=> Diphosphate + UDP-glucose (R00289, EC 2.7.7.9). Catalysed by UTP--glucose-1-phosphate uridylyltransferase: galU (C2138_10280).
  L-Gulonate <=> D-Fructuronate. L-Gulonate + NAD+ <=> D-Fructuronate + NADH + H+ (R10848, EC 1.1.1.380). Catalysed by L-gulonate 5-dehydrogenase: C2138_11905, C2138_12180.
  D-Xylose <=> D-Xylulose (R01432, EC 5.3.1.5). Catalysed by xylose isomerase: C2138_10520.
  D-Ribulose 5-phosphate <=> D-Xylulose 5-phosphate (R01529, EC 5.1.3.1). Catalysed by ribulose-phosphate 3-epimerase: rpe (C2138_06695).
  D-Ribulose <=> D-Ribulose 5-phosphate. ATP + D-Ribulose <=> ADP + D-Ribulose 5-phosphate (R01526, EC 2.7.1.16). Catalysed by L-ribulokinase: araB (C2138_10590).
  L-Arabinose <=> L-Ribulose (R01761, EC 5.3.1.4). Catalysed by L-arabinose isomerase: C2138_10580.
  L-Ribulose <=> L-Ribulose 5-phosphate. ATP + L-Ribulose <=> ADP + L-Ribulose 5-phosphate (R02439, EC 2.7.1.16). Catalysed by L-ribulokinase: araB.
  L-Ribulose 5-phosphate <=> D-Xylulose 5-phosphate (R05850, EC 5.1.3.4). Catalysed by L-ribulose-5-phosphate 4-epimerase: C2138_10585.
